# Amino acid metabolism > amino acid degradation > branched-chain amino acids > branched-chain alpha-keto acid dehydrogenase complex > E1 2-oxoisovalerate dehydrogenase subcomplex > subunit alpha

Organism: Spirodela polyrhiza
Source: MapMan bin assignment (MapMan store resource 545)

Genes assigned to this bin (1):
- spipo4g0096000

Identifier: 4.6.7.2.1.1
Parent bin: Amino acid metabolism > amino acid degradation > branched-chain amino acids > branched-chain alpha-keto acid dehydrogenase complex > E1 2-oxoisovalerate dehydrogenase subcomplex
